Thiamine diphosphate biosynthesis in Facklamia hominis CCUG 36813

Class: Cofactor biosynthesis. Proteins placed by automatic annotation (unreviewed entries).

Member: tRNA uracil 4-sulfurtransferase (EC 2.8.1.4). Genes: thiI (HMPREF9706_00404, K1LNS5)
  [ThiI sulfur-carrier protein]-S-sulfanyl-L-cysteine + a uridine in tRNA + 2 reduced [2Fe-2S]-[ferredoxin] + ATP + H(+) = [ThiI sulfur-carrier protein]-L-cysteine + a 4-thiouridine in tRNA + 2 oxidized [2Fe-2S]-[ferredoxin] + AMP + diphosphate [RHEA:24176]
  [ThiS sulfur-carrier protein]-C-terminal Gly-Gly-AMP + S-sulfanyl-L-cysteinyl-[cysteine desulfurase] + AH2 = [ThiS sulfur-carrier protein]-C-terminal-Gly-aminoethanethioate + L-cysteinyl-[cysteine desulfurase] + A + AMP + 2 H(+) [RHEA:43340]
